Organism: Populus trichocarpa
Source: MapMan bin assignment (PLAZA 5.0)

Genes assigned to this bin (7):
- LOC7465406 (aspartate aminotransferase, chloroplastic)
- LOC7471542 (aspartate aminotransferase, cytoplasmic)
- LOC7471541 (aspartate aminotransferase, cytoplasmic)
- LOC7468079 (aspartate aminotransferase, mitochondrial)
- LOC7458772 (aspartate aminotransferase, cytoplasmic)
- LOC7489135 (aspartate aminotransferase, chloroplastic)
- LOC7466303 (aspartate aminotransferase, mitochondrial)

MapMan bin: Nutrient uptake > nitrogen assimilation > aspartate aminotransferase
Identifier: 25.1.6
Parent bin: Nutrient uptake > nitrogen assimilation
